Organism: Mus musculus (translated from human by orthology)
Evidence: text mining, prediction, high-throughput screens or automatic expansion of pathway diagrams; not curated as such by hand

Text-mined or predicted regulation:
- Transcription factors without a cited paper, each regulates transcription of [this gene product]: Cebpa, E2f4, Fos, Foxa1, Foxp1, Spi1 [PAZAR, DoRothEA confidence D]; Ctcf [ARACNe-GTEx, PAZAR, DoRothEA confidence D]; Tcf4 [ENCODE-proximal]; Znf318 [ReMap, DoRothEA confidence D]

Target: Cep63
Identifier: A0A1L1SUS8